Protein lipoylation via endogenous pathway in Aquabacter spiritensis

Class: Protein modification. Proteins placed by automatic annotation (unreviewed entries).

Sub-pathway: protein N(6)-(lipoyl)lysine from octanoyl-[acyl-carrier-protein]
Step 1 of 2: lipoyl(octanoyl) transferase (EC 2.3.1.181). Genes: lipB (EDC64_11377, A0A4R3LPV7)
  octanoyl-[ACP] + L-lysyl-[protein] = N(6)-octanoyl-L-lysyl-[protein] + holo-[ACP] + H(+) [RHEA:17665]
Step 2 of 2: lipoyl synthase (EC 2.8.1.8). Genes: lipA (EDC64_11282, A0A4R3LVZ0)
  [[Fe-S] cluster scaffold protein carrying a second [4Fe-4S](2+) cluster] + N(6)-octanoyl-L-lysyl-[protein] + 2 oxidized [2Fe-2S]-[ferredoxin] + 2 S-adenosyl-L-methionine + 4 H(+) = [[Fe-S] cluster scaffold protein] + N(6)-[(R)-dihydrolipoyl]-L-lysyl-[protein] + 4 Fe(3+) + 2 hydrogen sulfide + 2 5'-deoxyadenosine + 2 L-methionine + 2 reduced [2Fe-2S]-[ferredoxin] [RHEA:16585]
